722731.3 (emmamglass/ProbioticsAndWomensHealth): Toluene degradation
Organism: Mycobacterium shigaense
6 reactions and 15 genes.
The model file names no subsystems; reactions are grouped by the subsystem or pathway that their identifiers have in BiGG, VMH, KEGG or MetaCyc, so a group may be only a fragment of its pathway.
The model names genes by KEGG entries, such as azi:AzCIB_4526. These are probably homologs, not this organism's own genes.

reaction | equation | compartment | EC | gene rule | PMID
rxn03867_c: rxn03867 | Benzoylsuccinyl-CoA + CoA <-> Benzoyl-CoA + Succinyl-CoA | cytosol | 2.3.1.-, 2.3.1.M17 | azi:AzCIB_4526 | -
rxn03868_c: rxn03868 | Benzylsuccinate + Succinyl-CoA <-> Benzylsuccinyl-CoA + Succinate | cytosol | 2.8.3.15 | hdh:G5B40_14185 or amq:AMETH_4630 or boz:DBV39_02110 | -
rxn11959_c: toluene, ferredoxin:oxygen oxidoreductase | Phenylcarbinol + H2O + Oxidizedferredoxin <-> Toluol + O2 + 2 H+ + Reducedferredoxin | cytosol | 1.14.13.-, 1.14.15.- | mshg:MSG_02600 or mshg:MSG_02603 or mshg:MSG_02604 or mshg:MSG_02602 or mshg:MSG_02601 | -
rxn02541_c: Toluene,Nadph:Oxogen Oxidoreductase (3-Hydroxylating) | NADPH + O2 + H+ + Toluol -> m-Cresol + H2O + NADP | cytosol | 1.14.13.- | mshg:MSG_02600 or mshg:MSG_02603 or mshg:MSG_02604 or mshg:MSG_02602 or mshg:MSG_02601 | -
rxn16084_c: Dienelactone Hydrolase | 2-Chloro-5-methyl-cis-dienelactone + H2O <-> 2-Chloro-5-methylmaleylacetate + H+ | cytosol | 3.1.1.45 | mshg:MSG_03966 or mshg:MSG_01770 or kal:KALB_5842 or tpx:Turpa_0281 or mhi:Mhar_0209 or mshg:MSG_02939 | -
rxn16082_c: Dienelactone Hydrolase | 3-Chloro-2-methylmaleylacetate + H+ -> 3-Chloro-2-methyldienelactone + H2O | cytosol | 3.1.1.45 | mshg:MSG_03966 or mshg:MSG_01770 or kal:KALB_5842 or tpx:Turpa_0281 or mhi:Mhar_0209 or mshg:MSG_02939 | -

Genes: azi:AzCIB_4526, mshg:MSG_02600, mshg:MSG_02603, mshg:MSG_02604, mshg:MSG_02602, mshg:MSG_02601, mshg:MSG_03966, mshg:MSG_01770, kal:KALB_5842, tpx:Turpa_0281, mhi:Mhar_0209, mshg:MSG_02939, hdh:G5B40_14185, amq:AMETH_4630, boz:DBV39_02110